Organism: Medicago truncatula
Source: MapMan bin assignment (PLAZA 5.0)

Genes assigned to this bin (1):
- Medtr8g090035

MapMan bin: Chromatin organisation > post-translational histone modification > histone acetylation > NuA4 histone acetyltransferase complex > Piccolo module > component EPL1
Identifier: 12.3.1.1.1.1
Parent bin: Chromatin organisation > post-translational histone modification > histone acetylation > NuA4 histone acetyltransferase complex > Piccolo module
